Organism: Bdellovibrio bacteriovorus. Proteins placed by automatic annotation (unreviewed entries).

Sub-pathway: D-alanine from L-alanine
Step 1 of 1: alanine racemase (EC 5.1.1.1). Genes: AZI86_02770 (A0A150WNY8)
  L-alanine = D-alanine [RHEA:20249]

Pathway: D-alanine biosynthesis (amino-acid biosynthesis) in Bdellovibrio bacteriovorus.
